Methionine biosynthesis in Phoenicibacter congonensis Marseille-P3241

Genome GCF_900169485.1 (Actinomycetota); 3 of 10 orthologous groups present.

- ThrA, Homoserine dehydrogenase (COG0460; EC 1.1.1.3): B5449_RS02935 (WP_162273043.1, 388 aa)
- MetE, Methionine synthase II (cobalamin-independent) (COG0620; EC 2.1.1.14): B5449_RS04210 (WP_079535907.1, 372 aa)
- MetK, S-adenosylmethionine synthetase (COG0192; EC 2.5.1.6): B5449_RS02125 (WP_079535474.1, 416 aa)
Not found in this genome: MetA (COG1897), MetC (COG0626), MET2 (COG2021), MET17 (COG2873), MetH1 (COG0646), MetH2 (COG1410), MetK2 (COG1812)
